A KEGG organism pathway
Organism: Coxiella endosymbiont of Amblyomma nuttalli (Prokaryotes > Bacteria > other Gammaproteobacteria > Coxiella)
The steps and any description are KEGG's general ones. This genome's genes are matched to them by orthology.

[Reaction sequence 1]
1. Pyruvate + Thiamin diphosphate => 2-(alpha-Hydroxyethyl)thiamine diphosphate. Pyruvate + Thiamin diphosphate <=> 2-(alpha-Hydroxyethyl)thiamine diphosphate + CO2 (R00014, EC 1.2.4.1). Catalysed by pyruvate dehydrogenase E1 component: CEAn_00473.
2. 2-(alpha-Hydroxyethyl)thiamine diphosphate + Enzyme N6-(lipoyl)lysine <=> [Dihydrolipoyllysine-residue acetyltransferase] S-acetyldihydrolipoyllysine + Thiamin diphosphate (R03270, EC 1.2.4.1). Catalysed by pyruvate dehydrogenase E1 component: CEAn_00473.
3. [Dihydrolipoyllysine-residue acetyltransferase] S-acetyldihydrolipoyllysine <=> Acetyl-CoA + Enzyme N6-(dihydrolipoyl)lysine. Acetyl-CoA + Enzyme N6-(dihydrolipoyl)lysine <=> CoA + [Dihydrolipoyllysine-residue acetyltransferase] S-acetyldihydrolipoyllysine (R02569, EC 2.3.1.12). Catalysed by pyruvate dehydrogenase E2 component (dihydrolipoyllysine-residue acetyltransferase): CEAn_00472.
- Alternative to steps 1-3: Pyruvate => Acetyl-CoA. Pyruvate + CoA + NAD+ <=> Acetyl-CoA + CO2 + NADH + H+ (R00209, EC 1.2.1.104). Catalysed by pyruvate dehydrogenase E1 component: CEAn_00473; dihydrolipoyl dehydrogenase: CEAn_00471; pyruvate dehydrogenase E2 component (dihydrolipoyllysine-residue acetyltransferase): CEAn_00472.
4. Enzyme N6-(dihydrolipoyl)lysine <=> Enzyme N6-(lipoyl)lysine. Enzyme N6-(dihydrolipoyl)lysine + NAD+ <=> Enzyme N6-(lipoyl)lysine + NADH + H+ (R07618, EC 1.8.1.4). Catalysed by dihydrolipoyl dehydrogenase: CEAn_00471.

[Further reactions]
- Oxaloacetate <=> (S)-Malate. (S)-Malate + NAD+ <=> Oxaloacetate + NADH + H+ (R00342, EC 1.1.1.37). Catalysed by malate dehydrogenase: CEAn_00382.
- Phosphoenolpyruvate => Pyruvate. ATP + Pyruvate <=> ADP + Phosphoenolpyruvate (R00200, EC 2.7.1.40). Catalysed by pyruvate kinase: CEAn_00691.
- Acetyl-CoA => Malonyl-CoA. ATP + Acetyl-CoA + HCO3- <=> ADP + Orthophosphate + Malonyl-CoA (R00742, EC 6.4.1.2). Catalysed by acetyl-CoA carboxylase, biotin carboxylase subunit: CEAn_00180; acetyl-CoA carboxylase carboxyl transferase subunit alpha: CEAn_00096; acetyl-CoA carboxylase carboxyl transferase subunit beta: CEAn_00584; acetyl-CoA carboxylase biotin carboxyl carrier protein: CEAn_00181.
- Oxaloacetate <=> Phosphoenolpyruvate. ATP + Oxaloacetate <=> ADP + Phosphoenolpyruvate + CO2 (R00341, EC 4.1.1.49). Catalysed by phosphoenolpyruvate carboxykinase (ATP): CEAn_00762.
- Phosphoenolpyruvate => Pyruvate. Nucleoside triphosphate + Pyruvate <=> NDP + Phosphoenolpyruvate (R02320, EC 2.7.1.40). Catalysed by pyruvate kinase: CEAn_00691.
- (S)-Malate <=> Fumarate. (S)-Malate <=> Fumarate + H2O (R01082, EC 4.2.1.2). Catalysed by fumarate hydratase, class II: CEAn_00426.
- (R)-S-Lactoylglutathione => (R)-Lactate. (R)-S-Lactoylglutathione + H2O <=> Glutathione + (R)-Lactate (R01736, EC 3.1.2.6). Catalysed by hydroxyacylglutathione hydrolase: CEAn_00535.

The pathway described above: Pyruvate metabolism - Coxiella endosymbiont of Amblyomma nuttalli
KEGG pathway ceno00620
Class: Metabolism > Carbohydrate metabolism

[Modules complete in this genome]
- Pyruvate oxidation, pyruvate => acetyl-CoA (M00307)
